Organism: Pseudomonas tritici. Proteins placed by automatic annotation (unreviewed entries).

Sub-pathway: (S)-malate from isocitrate
Step 2 of 2: malate synthase (EC 2.3.3.9). Genes: glcB (HU722_0027130, A0A8H9YSQ3)
  glyoxylate + acetyl-CoA + H2O = (S)-malate + CoA + H(+) [RHEA:18181]

Pathway: glyoxylate cycle (carbohydrate metabolism) in Pseudomonas tritici.
